PpGpp biosynthesis in Phytomonospora endophytica

Class: Purine metabolism. Proteins placed by automatic annotation (unreviewed entries).

Sub-pathway: ppGpp from GTP
Step 1 of 2: GTP diphosphokinase (EC 2.7.6.5). Genes: HNR73_000668 (A0A841F999)
  GTP + ATP = guanosine 3'-diphosphate 5'-triphosphate + AMP [RHEA:22088]
